Pathway: Vancomycin resistance - Gloeobacter morelensis
KEGG pathway gml01502
Organism: Gloeobacter morelensis (Prokaryotes > Bacteria > Cyanobacteriota > Gloeobacter)
Derived from the reference map by orthology, which does not show that the pathway is active here.
Class: Human Diseases > Drug resistance: antimicrobial

## Genes
- ISF26_00140: M15 family metallopeptidase [K08641; EC 3.4.13.22]
- ISF26_08475: M15 family metallopeptidase [K08641; EC 3.4.13.22]
- ISF26_18885: D-alanine--D-alanine ligase [K01921; EC 6.3.2.4]
- ISF26_06860: alanine racemase [K01775; EC 5.1.1.1]
- ISF26_09385: UDP-N-acetylmuramoyl-tripeptide--D-alanyl-D-alanine ligase [K01929; EC 6.3.2.10]
- ISF26_09655: phospho-N-acetylmuramoyl-pentapeptide-transferase [K01000; EC 2.7.8.13]
- murG (ISF26_04510): undecaprenyldiphospho-muramoylpentapeptide beta-N-acetylglucosaminyltransferase [K02563; EC 2.4.1.227]
- ISF26_14835: D-alanyl-D-alanine carboxypeptidase family protein [K07260; EC 3.4.17.14]
